(R)-pantothenate biosynthesis in Polystyrenella longa

Class: Cofactor biosynthesis. Proteins placed by automatic annotation (unreviewed entries).

Sub-pathway: (R)-pantoate from 3-methyl-2-oxobutanoate
Step 1 of 2: 3-methyl-2-oxobutanoate hydroxymethyltransferase (EC 2.1.2.11). Genes: panB (Pla110_34630, A0A518CR80)
  (6R)-5,10-methylene-5,6,7,8-tetrahydrofolate + 3-methyl-2-oxobutanoate + H2O = 2-dehydropantoate + (6S)-5,6,7,8-tetrahydrofolate [RHEA:11824]

Sub-pathway: beta-alanine from L-aspartate
Step 1 of 1: aspartate 1-decarboxylase (EC 4.1.1.11). Genes: panD (Pla110_29980, A0A518CPW6)
  L-aspartate + H(+) = beta-alanine + CO2 [RHEA:19497]

Sub-pathway: (R)-pantothenate from (R)-pantoate and beta-alanine
Step 1 of 1: pantoate--beta-alanine ligase (AMP-forming) (EC 6.3.2.1). Genes: panC (Pla110_12540, A0A518CJY4)
  (R)-pantoate + beta-alanine + ATP = (R)-pantothenate + AMP + diphosphate + H(+) [RHEA:10912]
